Membrane bioenergetics in Herbidospora mongoliensis NBRC 105882
Subsystem of EMBL GEMs Herbidospora mongoliensis NBRC 105882, a genome-scale metabolic model of Herbidospora mongoliensis NBRC 105882. It holds 3 reactions and 4 genes.
The model file names no subsystems; reactions are grouped by the subsystem or pathway that their identifiers have in BiGG, VMH, KEGG or MetaCyc, so a group may be only a fragment of its pathway.

reaction | equation | compartment | EC | gene rule | PMID
FMN reductase  NADPH dependent | FMN + H+ + NADPH => NADP+ + Flavin mononucleotide reduced | cytosol | - | - | -
NADH dehydrogenase  Menaquinone 7  no proton | H+ + NADH + Menaquinone 7 => NAD+ + Menaquinol 7 | cytosol | - | WP_066361917.1 or WP_066366484.1 | -
Nitrate reductase | 2 H+ [cytosol] + Nitrate [cytosol] + Menaquinol 7 [cytosol] => H2O [cytosol] + Nitrite [cytosol] + 2 H+ [extracellular space] + Menaquinone 7 [cytosol] | several | - | WP_066368306.1 and WP_083958557.1 | -

Genes: WP_066361917.1, WP_066366484.1, WP_066368306.1, WP_083958557.1